Path2Models BMID000000141272: Phenylalanine, tyrosine and tryptophan biosynthesis
Organism: Nitrosopumilus maritimus (strain SCM1)
28 reactions and 31 genes.
The model assigns no subsystems; reactions are grouped by the KEGG pathway of their KEGG reaction, so a group may be only a fragment of its pathway. Arrows are two-way because the pipeline did not curate directions.

- H2O + D-glyceraldehyde 3-phosphate + L-tryptophan zwitterion <-> L-serine + (1S,2R)-1-C-(indol-3-yl)glycerol 3-phosphate(2-) in the intracellular. L-serine hydro-lyase [adding 1-C-(indol-3-yl)glycerol 3-phosphate; L-tryptophan and glyceraldehyde-3-phosphate-forming] (EC 4.2.1.20), encoded by trpB [Nmar_0915] or trpA [Nmar_0916] or MetaCyc_GI3J_943_MONOMER or MetaCyc_GI3J_944_MONOMER.
- indole + D-glyceraldehyde 3-phosphate <-> (1S,2R)-1-C-(indol-3-yl)glycerol 3-phosphate(2-) in the intracellular. (1S,2R)-1-C-(indol-3-yl)glycerol 3-phosphate D-glyceraldehyde-3-phosphate-lyase (EC 4.1.2.8, 4.2.1.20), encoded by trpA [Nmar_0916] or MetaCyc_GI3J_943_MONOMER or MetaCyc_GI3J_944_MONOMER.
- H(+) + 1-(2-carboxylatophenylamino)-1-deoxy-D-ribulose 5-phosphate(3-) <-> CO(2) + H2O + (1S,2R)-1-C-(indol-3-yl)glycerol 3-phosphate(2-) in the intracellular. 1-(2-Carboxyphenylamino)-1-deoxy-D-ribulose-5-phosphate carboxy-lyase(cyclizing) (EC 4.1.1.48), encoded by NMAR_RS04895 [Nmar_0914] or MetaCyc_GI3J_942_MONOMER.
- H(+) + prephenate <-> CO(2) + H2O + keto-phenylpyruvate in the intracellular. prephenate hydro-lyase (decarboxylating; phenylpyruvate-forming) (EC 1.3.1.12, 4.2.1.51, 4.2.1.91), encoded by pheA [Nmar_1567] or MetaCyc_GI3J_1611_MONOMER.
- H(+) + L-arogenate(1-) <-> CO(2) + H2O + L-phenylalanine in the intracellular. L-arogenate hydro-lyase (decarboxylating; L-phenylalanine-forming) (EC 4.2.1.51, 4.2.1.91), encoded by pheA [Nmar_1567].
- prephenate + NAD(+) <-> NADH(2-) + CO(2) + 3-(4-hydroxyphenyl)pyruvate in the intracellular. Prephenate:NAD+ oxidoreductase(decarboxylating) (EC 1.3.1.12, 1.3.1.43, 1.3.1.52), encoded by NMAR_RS02920 [Nmar_0545] or MetaCyc_GI3J_567_MONOMER.
- 2-oxoglutarate + L-tyrosine zwitterion <-> 3-(4-hydroxyphenyl)pyruvate + L-glutamate in the intracellular. L-tyrosine:2-oxoglutarate aminotransferase (EC 2.6.1.1, 2.6.1.5, 2.6.1.57, 2.6.1.9), encoded by NMAR_RS02925 [Nmar_0546] or NMAR_RS04620 [Nmar_0865] or hisC [Nmar_1557].
- CO(2) + 3-(4-hydroxyphenyl)pyruvate + NADPH <-> NADP(+) + prephenate in the intracellular. Prephenate:NADP+ oxidoreductase(decarboxylating) (EC 1.3.1.13, 1.3.1.43), encoded by NMAR_RS02920 [Nmar_0545] or MetaCyc_GI3J_567_MONOMER.
- H(+) + NADPH + 3-Dehydroshikimate <-> NADP(+) + shikimate in the intracellular. Shikimate:NADP+ 3-oxidoreductase (EC 1.1.1.25, 1.1.1.282), encoded by aroE [Nmar_0550] or MetaCyc_GI3J_572_MONOMER.
- H(+) + 3-phosphoshikimate + ADP <-> ATP + shikimate in the intracellular. ATP:shikimate 3-phosphotransferase (EC 2.7.1.71), encoded by NMAR_RS02940 [Nmar_0549] or MetaCyc_GI3J_571_MONOMER.
- 3-Dehydroshikimate + pyrroloquinoline quinol(3-) <-> pyrroloquinoline quinone + shikimate in the intracellular. Shikimate:pyrroloquinoline-quinone 3-oxidoreductase (EC 1.1.5.8, 1.1.99.25), encoded by aroE [Nmar_0550].
- H(+) + NADH(2-) + 3-Dehydroshikimate <-> shikimate + NAD(+) in the intracellular. shikimate:NAD+ 3-oxidoreductase (EC 1.1.1.-, 1.1.1.25, 1.1.1.282), encoded by aroE [Nmar_0550].
- H2O + NAD(+) + L-phenylalanine <-> H(+) + NADH(2-) + NH4(+) + keto-phenylpyruvate in the intracellular. L-phenylalanine:NAD+ oxidoreductase (deaminating) (EC 1.4.1.20, 1.4.1.9), encoded by NMAR_RS02925 [Nmar_0546] or NMAR_RS04620 [Nmar_0865] or hisC [Nmar_1557].
- H(+) + anthranilate + H2O + pyruvate <-> NH4(+) + chorismate(2-) in the intracellular. chorismate pyruvate-lyase (amino-accepting; anthranilate-forming) (EC 4.1.3.27), encoded by NMAR_RS04880 [Nmar_0911] or NMAR_RS04885 [Nmar_0912].
- chorismate(2-) + phosphate <-> 5-O-(1-carboxylatovinyl)-3-phosphonatoshikimate in the intracellular. 5-O-(1-Carboxyvinyl)-3-phosphoshikimate phosphate-lyase (chorismate-forming) (EC 4.2.3.5), encoded by aroC [Nmar_0547] or MetaCyc_GI3J_569_MONOMER.
- 3-phosphoshikimate + phosphoenolpyruvate <-> 5-O-(1-carboxylatovinyl)-3-phosphonatoshikimate + phosphate in the intracellular. Phosphoenolpyruvate:3-phosphoshikimate 5-O-(1-carboxyvinyl)-transferase (EC 2.5.1.19), encoded by aroA [Nmar_0548] or MetaCyc_GI3J_570_MONOMER.
- H(+) + anthranilate + pyruvate + L-glutamate <-> chorismate(2-) + L-glutamine zwitterion in the intracellular. Chorismate pyruvate-lyase (amino-accepting) (EC 4.1.3.27), encoded by NMAR_RS04880 [Nmar_0911] or NMAR_RS04885 [Nmar_0912] or MetaCyc_GI3J_940_MONOMER or MetaCyc_GI3J_939_MONOMER.
- chorismate(2-) <-> prephenate in the intracellular. Chorismate pyruvatemutase (EC 5.4.99.5), encoded by MetaCyc_GI3J_567_MONOMER.
- H2O + dioxygen + L-phenylalanine <-> NH4(+) + keto-phenylpyruvate + hydrogen peroxide in the intracellular. L-Phenylalanine:oxygen oxidoreductase (deaminating) (EC 1.4.3.2), encoded by NMAR_RS02925 [Nmar_0546] or NMAR_RS04620 [Nmar_0865] or hisC [Nmar_1557].
- H(+) + H2O + dioxygen + L-tyrosine zwitterion <-> H(+) + NH4(+) + 3-(4-hydroxyphenyl)pyruvate + hydrogen peroxide in the intracellular. L-Tyrosine:oxygen oxidoreductase (deaminating) (EC 1.4.3.2), encoded by NMAR_RS02925 [Nmar_0546] or NMAR_RS04620 [Nmar_0865] or hisC [Nmar_1557].
- pyruvate + L-tyrosine zwitterion <-> 3-(4-hydroxyphenyl)pyruvate + L-alanine zwitterion in the intracellular. L-tyrosine:pyruvate aminotransferase (EC 2.6.1.58), encoded by NMAR_RS02925 [Nmar_0546] or NMAR_RS04620 [Nmar_0865] or hisC [Nmar_1557].
- pyruvate + L-phenylalanine <-> keto-phenylpyruvate + L-alanine zwitterion in the intracellular. L-phenylalanine:pyruvate aminotransferase (EC 2.6.1.58), encoded by NMAR_RS02925 [Nmar_0546] or NMAR_RS04620 [Nmar_0865] or hisC [Nmar_1557].
- 2-oxoglutarate + L-phenylalanine <-> keto-phenylpyruvate + L-glutamate in the intracellular. L-Phenylalanine:2-oxoglutarate aminotransferase (EC 2.6.1.1, 2.6.1.24, 2.6.1.42, 2.6.1.5, 2.6.1.57, 2.6.1.58, 2.6.1.60, 2.6.1.7, 2.6.1.9), encoded by hisC [Nmar_1557] or NMAR_RS02925 [Nmar_0546] or NMAR_RS04620 [Nmar_0865].
- H2O + L-tryptophan zwitterion <-> indole + L-serine in the intracellular. L-serine hydro-lyase (adding indole; L-tryptophan-forming) (EC 4.2.1.122, 4.2.1.20), encoded by trpB [Nmar_0915] or trpA [Nmar_0916] or MetaCyc_GI3J_943_MONOMER or MetaCyc_GI3J_944_MONOMER.
- anthranilate + 5-phosphoribosyl diphosphate <-> diphosphate(3-) + N-(5-phosphonato-beta-D-ribosyl)anthranilate in the intracellular. N-(5-Phospho-D-ribosyl)anthranilate:pyrophosphate phosphoribosyl-transferase (EC 2.4.2.18), encoded by trpD [Nmar_0913] or MetaCyc_GI3J_941_MONOMER.
- N-(5-phosphonato-beta-D-ribosyl)anthranilate <-> 1-(2-carboxylatophenylamino)-1-deoxy-D-ribulose 5-phosphate(3-) in the intracellular. N-(5-Phospho-beta-D-ribosyl)anthranilate ketol-isomerase (EC 5.3.1.24), encoded by MetaCyc_GI3J_940_MONOMER.
- H2O + 3-Dehydroshikimate <-> (-)-3-dehydroquinate in the intracellular. 3-Dehydroquinate hydro-lyase (EC 4.2.1.10), encoded by aroD [Nmar_0551] or MetaCyc_GI3J_573_MONOMER.
- (-)-3-dehydroquinate + phosphate <-> 7-phospho-2-dehydro-3-deoxy-D-arabino-heptonate in the intracellular. 2-Dehydro-3-deoxy-D-arabino-heptonate 7-phosphate phosphate-lyase (cyclyzing) (EC 4.2.3.4, 4.6.1.3), encoded by MetaCyc_GI3J_574_MONOMER or MetaCyc_GI3J_1774_MONOMER.

Genes: trpB, trpA, MetaCyc_GI3J_943_MONOMER, MetaCyc_GI3J_944_MONOMER, NMAR_RS02925, NMAR_RS04620, hisC, aroC, MetaCyc_GI3J_569_MONOMER, NMAR_RS04895, MetaCyc_GI3J_942_MONOMER, trpD, MetaCyc_GI3J_941_MONOMER, NMAR_RS04880, NMAR_RS04885, MetaCyc_GI3J_940_MONOMER, MetaCyc_GI3J_939_MONOMER, pheA, MetaCyc_GI3J_1611_MONOMER, NMAR_RS02920, MetaCyc_GI3J_567_MONOMER, aroA, MetaCyc_GI3J_570_MONOMER, NMAR_RS02940, MetaCyc_GI3J_571_MONOMER, aroE, MetaCyc_GI3J_572_MONOMER, aroD, MetaCyc_GI3J_573_MONOMER, MetaCyc_GI3J_574_MONOMER, MetaCyc_GI3J_1774_MONOMER